Glutamine biosynthesis in Metallosphaera sedula DSM 5348

Genome GCA_000016605.1 (Crenarchaeota); 5 of 6 orthologous groups present.

- GdhA, Glutamate dehydrogenase (COG0334; EC 1.4.1.2;EC 1.4.1.4): Msed_2074 (ABP96214.1, 421 aa)
- GlnA, Glutamine synthetase (COG0174; EC 6.3.1.2): Msed_0602 (ABP94777.1, 438 aa), Msed_1612 (ABP95767.1, 470 aa)
- GltB1, Glutamate synthase domain 1 (COG0067; EC 1.4.1.13): Msed_1885 (ABP96025.1, 646 aa)
- GltB2, Glutamate synthase domain 2 (COG0069; EC 1.4.1.13): Msed_1884 (ABP96024.1, 712 aa)
- GltB3, Glutamate synthase domain 3 (COG0070; EC 1.4.1.13): Msed_1885 (ABP96025.1, 646 aa)
Not found in this genome: GltD (COG0493)
